L-homocysteine biosynthesis in Algoriphagus aquaeductus

Class: Amino-acid biosynthesis. Proteins placed by automatic annotation (unreviewed entries).

Sub-pathway: L-homocysteine from S-adenosyl-L-homocysteine
Step 1 of 1: adenosylhomocysteinase (EC 3.13.2.1). Genes: ahcY (CLV31_103245, A0A326RW71)
  S-adenosyl-L-homocysteine + H2O = L-homocysteine + adenosine [RHEA:21708]
